Organism: Methanospirillum stamsii. Proteins placed by automatic annotation (unreviewed entries).

Member: tRNA-guanine(15) transglycosylase (EC 2.4.2.48). Genes: tgtA (DLD82_06645, A0A2V2N446)
  guanosine(15) in tRNA + 7-cyano-7-carbaguanine = 7-cyano-7-carbaguanosine(15) in tRNA + guanine [RHEA:43164]
Other members. Genes: DLD82_06650 (A0A2V2NHU0)

Pathway: archaeosine-tRNA biosynthesis (trna modification) in Methanospirillum stamsii.
